Thyroid cancer - Budorcas taxicolor (takin)
KEGG pathway btax05216
Organism: Budorcas taxicolor (takin) (Eukaryotes > Animals > Mammals > Artiodactyla)
The steps and any description are KEGG's general ones. This genome's genes are matched to them by orthology.
Class: Human Diseases > Cancer: specific types

Thyroid cancer is the most common endocrine malignancy and accounts for the majority of endocrine cancer- related deaths each year. More than 95% of thyroid carcinomas are derived from follicular cells. Their behavior varies from the indolent growing, well-differentiated papillary and follicular carcinomas (PTC and FTC, respectively) to the extremely aggressive undifferentiated carcinoma (UC). Somatic rearrangements of RET and TRK are almost exclusively found in PTC and may be found in early stages. The most distinctive molecular features of FTC are the prominence of aneuploidy and the high prevalence of RAS mutations and PAX8-PPAR{gamma} rearrangements. p53 seems to play a crucial role in the dedifferentiation process of thyroid carcinoma.

[Interactions and regulation (reference wiring, genes placed by orthology)]
  RET/CCDC6/NCOA4 acts indirectly on HRAS/KRAS/NRAS.
  HRAS/KRAS/NRAS activates BRAF.
  BRAF activates MAP2K1/MAP2K2 by phosphorylation.
  MAP2K1/MAP2K2 activates MAPK3/MAPK1 by phosphorylation.
  NTRK1 group (NTRK1, TPM3, TPR, TFG, 128050312 [TPM3], 128048068 [TPM3]) acts indirectly on HRAS/KRAS/NRAS.
  PPARG/PAX8 binds RXRA/RXRB/RXRG.
  TP53/128049822 [TP53] has lost its interaction with CDKN1A, GADD45B/GADD45A/GADD45G, BAX, BAK1, DDB2 and POLK.
  CTNNB1 dissociates from CDH1.
  CTNNB1 activates TCF7 group (TCF7, TCF7L1, TCF7L2, LEF1).
  TCF7 group induces expression of MYC and CCND1.

[Genes]
  RET (128048891): proto-oncogene tyrosine-protein kinase receptor Ret isoform X1 [K05126; EC 2.7.10.1]
  CCDC6 (128047460): coiled-coil domain-containing protein 6 [K09288]
  NCOA4 (128047317): nuclear receptor coactivator 4 isoform X1 [K09289]
  NTRK1 (128044483): high affinity nerve growth factor receptor [K03176; EC 2.7.10.1]
  128050312: LOW QUALITY PROTEIN: tropomyosin alpha-3 chain-like [K09290]
  TPM3 (128044429): tropomyosin alpha-3 chain isoform X1 [K09290]
  128048068: LOW QUALITY PROTEIN: tropomyosin alpha-3 chain-like [K09290]
  TPR (128061871): nucleoprotein TPR [K09291]
  TFG (128046446): protein TFG isoform X1 [K09292]
  HRAS (128068689): GTPase HRas isoform X1 [K02833]
  NRAS (128044537): GTPase NRas [K07828]
  KRAS (128047937): GTPase KRas [K07827]
  BRAF (128046969): serine/threonine-protein kinase B-raf isoform X1 [K04365; EC 2.7.11.1]
  MAP2K1 (128054045): dual specificity mitogen-activated protein kinase kinase 1 [K04368; EC 2.7.12.2]
  MAP2K2 (128050664): dual specificity mitogen-activated protein kinase kinase 2 [K04369; EC 2.7.12.2]
  MAPK3 (128043958): mitogen-activated protein kinase 3 [K04371; EC 2.7.11.24]
  MAPK1 (128062160): mitogen-activated protein kinase 1 [K04371; EC 2.7.11.24]
  PAX8 (128055692): paired box protein Pax-8 [K09293]
  PPARG (128048702): peroxisome proliferator-activated receptor gamma isoform X1 [K08530]
  RXRA (128056978): retinoic acid receptor RXR-alpha isoform X1 [K08524]
  RXRB (128055533): retinoic acid receptor RXR-beta isoform X1 [K08525]
  RXRG (128044655): retinoic acid receptor RXR-gamma isoform X1 [K08526]
  128049822: LOW QUALITY PROTEIN: cellular tumor antigen p53-like [K04451]
  TP53 (128064672): cellular tumor antigen p53 [K04451]
  CDKN1A (128056953): cyclin-dependent kinase inhibitor 1 [K06625]
  GADD45B (128050874): growth arrest and DNA damage-inducible protein GADD45 beta [K04402]
  GADD45A (128044871): growth arrest and DNA damage-inducible protein GADD45 alpha [K04402]
  GADD45G (128052323): growth arrest and DNA damage-inducible protein GADD45 gamma [K04402]
  BAX (128064207): apoptosis regulator BAX [K02159]
  BAK1 (128056082): bcl-2 homologous antagonist/killer isoform X1 [K14021]
  DDB2 (128059803): DNA damage-binding protein 2 isoform X1 [K10140]
  POLK (128053849): LOW QUALITY PROTEIN: DNA polymerase kappa [K03511; EC 2.7.7.7]
  CDH1 (128063421): cadherin-1 [K05689]
  CTNNB1 (128058237): catenin beta-1 [K02105]
  TCF7 (128050871): transcription factor 7 [K02620]
  TCF7L1 (128056483): transcription factor 7-like 1 [K04490]
  TCF7L2 (128067999): transcription factor 7-like 2 isoform X1 [K04491]
  LEF1 (128049642): lymphoid enhancer-binding factor 1 [K04492]
  MYC (128059120): myc proto-oncogene protein [K04377]
  CCND1 (128069030): G1/S-specific cyclin-D1 [K04503]

[Related pathways]
  PPAR signaling pathway; MAPK signaling pathway; p53 signaling pathway; Wnt signaling pathway; Adherens junction
